A KEGG organism pathway
Organism: Thalassococcus sp. S3 (Prokaryotes > Bacteria > Alphaproteobacteria > Thalassococcus)
The steps and any description are KEGG's general ones. This genome's genes are matched to them by orthology.

Reactions:
- Phosphoenolpyruvate <=> 3-Phosphonopyruvate (R00661, EC 5.4.2.9). Catalysed by phosphoenolpyruvate phosphomutase: aepX (CFI11_00245).
- Methylphosphonate => alpha-D-Ribose 1-methylphosphonate 5-triphosphate. ATP + Methylphosphonate <=> alpha-D-Ribose 1-methylphosphonate 5-triphosphate + Adenine (R10185, EC 2.7.8.37). Catalysed by alpha-D-ribose 1-methylphosphonate 5-triphosphate synthase subunit PhnL: phnL (CFI11_05440); alpha-D-ribose 1-methylphosphonate 5-triphosphate synthase subunit PhnI: CFI11_05420; alpha-D-ribose 1-methylphosphonate 5-triphosphate synthase subunit PhnH: CFI11_05415; alpha-D-ribose 1-methylphosphonate 5-triphosphate synthase subunit PhnG: phnG (CFI11_05410).
- alpha-D-Ribose 1-methylphosphonate 5-triphosphate => alpha-D-Ribose 1-methylphosphonate 5-phosphate. alpha-D-Ribose 1-methylphosphonate 5-triphosphate + H2O <=> alpha-D-Ribose 1-methylphosphonate 5-phosphate + Diphosphate (R10186, EC 3.6.1.63). Catalysed by alpha-D-ribose 1-methylphosphonate 5-triphosphate diphosphatase: CFI11_05455, CFI11_06750.
- alpha-D-Ribose 1-methylphosphonate 5-phosphate => Methane + alpha-D-Ribose 1,2-cyclic phosphate 5-phosphate. alpha-D-Ribose 1-methylphosphonate 5-phosphate + S-Adenosyl-L-methionine + Reduced acceptor <=> alpha-D-Ribose 1,2-cyclic phosphate 5-phosphate + Methane + L-Methionine + 5'-Deoxyadenosine + Acceptor (R10204, EC 4.7.1.1). Catalysed by alpha-D-ribose 1-methylphosphonate 5-phosphate C-P lyase: CFI11_05425.
- alpha-D-Ribose 1,2-cyclic phosphate 5-phosphate => D-Ribose 1,5-bisphosphate. alpha-D-Ribose 1,2-cyclic phosphate 5-phosphate + H2O <=> D-Ribose 1,5-bisphosphate (R10205, EC 3.1.4.55). Catalysed by phosphoribosyl 1,2-cyclic phosphate phosphodiesterase: CFI11_15555.

This pathway is Phosphonate and phosphinate metabolism - Thalassococcus sp. S3.
KEGG pathway thaa00440
Class: Metabolism > Metabolism of other amino acids
